Organism: Nocardiopsis gilva YIM 90087. Proteins placed by automatic annotation (unreviewed entries).

Member: 3-hydroxyacyl-CoA dehydrogenase (EC 1.1.1.35). Genes: CDO52_17985 (A0A223S8J2)
  a (3S)-3-hydroxyacyl-CoA + NAD(+) = a 3-oxoacyl-CoA + NADH + H(+) [RHEA:22432]
Other members. Genes: CDO52_17735 (A0A223S8E6)

Pathway: fatty acid beta-oxidation (lipid metabolism) in Nocardiopsis gilva YIM 90087.
